sjapgem S.japonica carotenoid curated: 5-aminoimidazole ribonucleotide biosynthesis II
Organism: Saccharina japonica
4 reactions and 6 genes.

reaction | equation | compartment | EC | gene rule | PMID
phosphoribosylamine-glycine ligase | 5-phospho-β-D-ribosylamine + ATP + glycine => H+ + ADP + phosphate + N1-(5-phospho-β-D-ribosyl)glycinamide | cytosol | - | SJ06408 | -
phosphoribosylformylglycinamide cyclo-ligase | ATP + 2-(formamido)-N1-(5-phospho-β-D-ribosyl)acetamidine => H+ + ADP + phosphate + 5-amino-1-(5-phospho-β-D-ribosyl)imidazole | cytosol | - | SJ06408 | -
phosphoribosylformylglycinamide synthetase | ATP + N2-formyl-N1-(5-phospho-β-D-ribosyl)glycinamide + L-glutamine + H2O => ADP + phosphate + 2-(formamido)-N1-(5-phospho-β-D-ribosyl)acetamidine + H+ + L-glutamate | cytosol | - | (SJ09236) or (SJ09235) | -
amidophosphoribosyltransferase | 5-phospho-β-D-ribosylamine + diphosphate + L-glutamate <=> 5-phospho-α-D-ribose 1-diphosphate + L-glutamine + H2O | cytosol | - | (SJ20754) or (SJ04979) or (SJ15928) | -